Organism: Aspergillus niger CBS 513.88. Proteins placed by automatic annotation (unreviewed entries).

Member: very-long-chain (3R)-3-hydroxyacyl-CoA dehydratase (EC 4.2.1.134). Genes: An04g06650 (A2QJD3), An16g03550 (A2R7H5)
  a very-long-chain (3R)-3-hydroxyacyl-CoA = a very-long-chain (2E)-enoyl-CoA + H2O [RHEA:45812]

Pathway: fatty acid biosynthesis (lipid metabolism) in Aspergillus niger CBS 513.88.
